Organism: Adlercreutzia muris. Proteins placed by automatic annotation (unreviewed entries).

Sub-pathway: L-seryl-tRNA(Sec) from L-serine and tRNA(Sec)
Step 1 of 1: serine--tRNA ligase (EC 6.1.1.11). Genes: serS (F8D48_01810, A0A7C8BSU3)
  tRNA(Sec) + L-serine + ATP = L-seryl-tRNA(Sec) + AMP + diphosphate + H(+) [RHEA:42580]
  tRNA(Ser) + L-serine + ATP = L-seryl-tRNA(Ser) + AMP + diphosphate + H(+) [RHEA:12292]

Pathway: selenocysteinyl-tRNA(Sec) biosynthesis (aminoacyl-trna biosynthesis) in Adlercreutzia muris.
